AMP biosynthesis via de novo pathway in Halanaerobium saccharolyticum subsp. saccharolyticum DSM 6643

Class: Purine metabolism. Proteins placed by automatic annotation (unreviewed entries).

Sub-pathway: AMP from IMP
Step 1 of 2: adenylosuccinate synthase (EC 6.3.4.4). Genes: purA (HSACCH_01713, M5E1U6)
  IMP + L-aspartate + GTP = N(6)-(1,2-dicarboxyethyl)-AMP + GDP + phosphate + 2 H(+) [RHEA:15753]
Step 2 of 2: adenylosuccinate lyase (EC 4.3.2.2). Genes: HSACCH_01571 (M5E0Q6)
  N(6)-(1,2-dicarboxyethyl)-AMP = fumarate + AMP [RHEA:16853]
  (2S)-2-[5-amino-1-(5-phospho-beta-D-ribosyl)imidazole-4-carboxamido]succinate = 5-amino-1-(5-phospho-beta-D-ribosyl)imidazole-4-carboxamide + fumarate [RHEA:23920]
Step 2 of 2: adenylosuccinate lyase (EC 4.3.2.2). Genes: HSACCH_01712 (M5E2Q5)
  (2S)-2-[5-amino-1-(5-phospho-beta-D-ribosyl)imidazole-4-carboxamido]succinate = 5-amino-1-(5-phospho-beta-D-ribosyl)imidazole-4-carboxamide + fumarate [RHEA:23920]
  N(6)-(1,2-dicarboxyethyl)-AMP = fumarate + AMP [RHEA:16853]
